# Butanoate metabolism - Komagataeibacter europaeus
KEGG pathway keu00650
Organism: Komagataeibacter europaeus (Prokaryotes > Bacteria > Alphaproteobacteria > Komagataeibacter)
Projected from a reference pathway through KEGG orthologs, so not all of it need apply to this organism.
Only part of this genome's gene assignments is listed here.
Class: Metabolism > Carbohydrate metabolism

GABA (gamma-Aminobutyrate) shunt (module M00027, partly present):
Step 1: L-Glutamate => 4-Aminobutanoate. Reaction R00261.
Step 2: 4-Aminobutanoate <=> Succinate semialdehyde. 4-Aminobutanoate + 2-Oxoglutarate <=> Succinate semialdehyde + L-Glutamate (R01648, EC 2.6.1.19). Catalysed by 4-aminobutyrate aminotransferase / (S)-3-amino-2-methylpropionate transaminase / 5-aminovalerate transaminase: gabT (S101446_00354). Alternatively: 4-Aminobutanoate + Pyruvate <=> Succinate semialdehyde + L-Alanine (R10178, EC 2.6.1.96). Catalysed by 4-aminobutyrate---pyruvate transaminase: spuC (S101446_00109).
Step 3: Succinate semialdehyde => Succinate. Succinate semialdehyde + NAD+ + H2O <=> Succinate + NADH + H+ (R00713, EC 1.2.1.16). Catalysed by succinate-semialdehyde dehydrogenase / glutarate-semialdehyde dehydrogenase: gabD (S101446_00353), S101446_00474, S101446_01237, S101446_01621. Alternatively: Succinate semialdehyde + NADP+ + H2O <=> Succinate + NADPH + H+ (R00714, EC 1.2.1.16, 1.2.1.79). Catalysed by succinate-semialdehyde dehydrogenase / glutarate-semialdehyde dehydrogenase: gabD, S101446_00474, S101446_01237, S101446_01621.

Further reactions:
Succinate <=> Fumarate. Quinone + Succinate <=> Hydroquinone + Fumarate (R02164, EC 1.3.5.1). Catalysed by succinate dehydrogenase flavoprotein subunit: sdhA (S101446_02450); succinate dehydrogenase iron-sulfur subunit: sdhB (S101446_02449).
Pyruvate => (S)-2-Acetolactate. (S)-2-Acetolactate + CO2 <=> 2 Pyruvate (R00226, EC 2.2.1.6). Catalysed by acetolactate synthase I/II/III large subunit: ilvB (S101446_01949), S101446_02211; acetolactate synthase I/III small subunit: ilvH (S101446_02210).
(S)-2-Acetolactate => (R)-Acetoin. (S)-2-Acetolactate <=> (R)-Acetoin + CO2 (R02948, EC 4.1.1.5). Catalysed by acetolactate decarboxylase: alsD (S101446_01950).
(R)-Acetoin <=> (R,R)-Butane-2,3-diol. (R,R)-Butane-2,3-diol + NAD+ <=> (R)-Acetoin + NADH + H+ (R02946, EC 1.1.1.4). Catalysed by (R,R)-butanediol dehydrogenase / meso-butanediol dehydrogenase / diacetyl reductase: rspB (S101446_00265); meso-butanediol dehydrogenase / (S,S)-butanediol dehydrogenase / diacetyl reductase: S101446_00255.
Diacetyl => (R)-Acetoin. (R)-Acetoin + NAD+ <=> Diacetyl + NADH + H+ (R02855, EC 1.1.1.303). Catalysed by (R,R)-butanediol dehydrogenase / meso-butanediol dehydrogenase / diacetyl reductase: rspB; meso-butanediol dehydrogenase / (S,S)-butanediol dehydrogenase / diacetyl reductase: S101446_00255.
Diacetyl => (S)-Acetoin. Diacetyl + NADH + H+ <=> (S)-Acetoin + NAD+ (R09078, EC 1.1.1.304). Catalysed by meso-butanediol dehydrogenase / (S,S)-butanediol dehydrogenase / diacetyl reductase: S101446_00255.
(S)-Acetoin <=> (S,S)-Butane-2,3-diol. (S,S)-Butane-2,3-diol + NAD+ <=> (S)-Acetoin + NADH + H+ (R03707, EC 1.1.1.76). Catalysed by meso-butanediol dehydrogenase / (S,S)-butanediol dehydrogenase / diacetyl reductase: S101446_00255.
Maleic acid <=> Fumarate (R01087, EC 5.2.1.1). Catalysed by maleate isomerase: nicE (S101446_01674).
Succinyl-CoA <=> Succinate. Succinyl-CoA + Acetate <=> Acetyl-CoA + Succinate (R10343, EC 2.8.3.18). Catalysed by succinyl-CoA:acetate CoA-transferase: aarC (S101446_01070).
meso-2,3-Butanediol <=> (S)-Acetoin. meso-2,3-Butanediol + NAD+ <=> (S)-Acetoin + NADH + H+ (R10504, EC 1.1.1.-). Catalysed by (R,R)-butanediol dehydrogenase / meso-butanediol dehydrogenase / diacetyl reductase: rspB.
meso-2,3-Butanediol <=> (R)-Acetoin. meso-2,3-Butanediol + NAD+ <=> (R)-Acetoin + NADH + H+ (R10505, EC 1.1.1.-). Catalysed by meso-butanediol dehydrogenase / (S,S)-butanediol dehydrogenase / diacetyl reductase: S101446_00255.
